Organism: Kwoniella mangroviensis CBS 10435. Proteins placed by automatic annotation (unreviewed entries).

Sub-pathway: L-ornithine and urea from L-arginine
Step 1 of 1: arginase (EC 3.5.3.1). Genes: L486_05204 (A0A1B9IQ93)
  L-arginine + H2O = urea + L-ornithine [RHEA:20569]

Pathway: urea cycle (nitrogen metabolism) in Kwoniella mangroviensis CBS 10435.
